Formaldehyde degradation in Massilia eurypsychrophila

Class: One-carbon metabolism. Proteins placed by automatic annotation (unreviewed entries).

Sub-pathway: formate from formaldehyde (glutathione route)
Step 1 of 3: S-(hydroxymethyl)glutathione synthase (EC 4.4.1.22). Genes: gfa (CR105_01270, A0A2G8TLE4)
  S-(hydroxymethyl)glutathione = glutathione + formaldehyde [RHEA:22488]
